Porphyrin metabolism - Heterocephalus glaber (naked mole-rat)
KEGG pathway hgl00860
Organism: Heterocephalus glaber (naked mole-rat) (Eukaryotes > Animals > Mammals > Rodents)
Projected from a reference pathway through KEGG orthologs, so not all of it need apply to this organism.
Class: Metabolism > Metabolism of cofactors and vitamins

Porphyrins are a group of chemical compounds with the backbone ring structure consisting of four linked pyrrole units. Metal complexes of porphyrins, as well as those of corrinoids with the one-carbon shorter ring structure, play important biological roles. They include iron-containing heme, magnesium-containing chlorophyll, nickel-containing coenzyme F430 and cobalt-containing cobamide (such as vitamin B12 coenzyme) as shown in this map.

[Heme biosynthesis, animals and fungi, glycine => heme (module M00868, complete in this genome)]
(1) Glycine => 5-Aminolevulinate. Succinyl-CoA + Glycine <=> 5-Aminolevulinate + CoA + CO2 (R00830, EC 2.3.1.37). Catalysed by 5-aminolevulinate synthase: Alas1 (101701151), Alas2 (101699592).
(2) 5-Aminolevulinate => Porphobilinogen. 2 5-Aminolevulinate <=> Porphobilinogen + 2 H2O (R00036, EC 4.2.1.24). Catalysed by porphobilinogen synthase: Alad (101701839).
(3) Porphobilinogen => Hydroxymethylbilane. 4 Porphobilinogen + H2O <=> Hydroxymethylbilane + 4 Ammonia (R00084, EC 2.5.1.61). Catalysed by hydroxymethylbilane synthase: Hmbs (101700818).
(4) Hydroxymethylbilane => Uroporphyrinogen III. Hydroxymethylbilane <=> Uroporphyrinogen III + H2O (R03165, EC 4.2.1.75). Catalysed by uroporphyrinogen-III synthase: Uros (101721656).
(5) Uroporphyrinogen III => Coproporphyrinogen III. Uroporphyrinogen III <=> Coproporphyrinogen III + 4 CO2 (R03197, EC 4.1.1.37). Catalysed by uroporphyrinogen decarboxylase: Urod (101704932).
(6) Coproporphyrinogen III => Protoporphyrinogen IX. Coproporphyrinogen III + Oxygen <=> Protoporphyrinogen IX + 2 CO2 + 2 H2O (R03220, EC 1.3.3.3). Catalysed by coproporphyrinogen III oxidase: Cpox (101704613).
(7) Protoporphyrinogen IX => Protoporphyrin. Protoporphyrinogen IX + 3 Oxygen <=> Protoporphyrin + 3 Hydrogen peroxide (R03222, EC 1.3.3.4). Catalysed by protoporphyrinogen/coproporphyrinogen III oxidase: Ppox (101703782).
(8) Protoporphyrin => Heme. Protoporphyrin + Fe2+ <=> Heme + 2 H+ (R00310, EC 4.98.1.1). Catalysed by protoporphyrin/coproporphyrin ferrochelatase: Fech (101713398).

[Heme biosynthesis, bacteria, glutamyl-tRNA => coproporphyrin III => heme (module M00926, partly present)]
(1) L-Glutamyl-tRNA(Glu) => (S)-4-Amino-5-oxopentanoate. Reaction R04109. No gene is listed for this step.
(2) (S)-4-Amino-5-oxopentanoate => 5-Aminolevulinate. Reaction R02272. No gene is listed for this step.
(3) 5-Aminolevulinate => Porphobilinogen. Reaction R00036 (Alad), as in step 2 of module M00868.
(4) Porphobilinogen => Hydroxymethylbilane. Reaction R00084 (Hmbs), as in step 3 of module M00868.
(5) Hydroxymethylbilane => Uroporphyrinogen III. Reaction R03165 (Uros), as in step 4 of module M00868.
(6) Uroporphyrinogen III => Coproporphyrinogen III. Reaction R03197 (Urod), as in step 5 of module M00868.
(7) Coproporphyrinogen III => Coproporphyrin III. Coproporphyrinogen III + 3 Oxygen <=> Coproporphyrin III + 3 Hydrogen peroxide (R04178, EC 1.3.3.15). Catalysed by protoporphyrinogen/coproporphyrinogen III oxidase: Ppox.
(8) Coproporphyrin III => Fe-coproporphyrin III. Fe-coproporphyrin III + 2 H+ <=> Coproporphyrin III + Fe2+ (R11329, EC 4.99.1.9). Catalysed by protoporphyrin/coproporphyrin ferrochelatase: Fech.
(9) Fe-coproporphyrin III => Heme. Reaction R11522. No gene is listed for this step.

[Further reactions]
L-Glutamate => L-Glutamyl-tRNA(Glu). tRNA(Glu) + L-Glutamate + ATP <=> L-Glutamyl-tRNA(Glu) + Diphosphate + AMP (R05578, EC 6.1.1.17). Catalysed by glutamyl-tRNA synthetase: Ears2 (101718595); bifunctional glutamyl/prolyl-tRNA synthetase: Eprs1 (101708999).
Cob(II)yrinate a,c diamide => Adenosyl cobyrinate a,c diamide. 2 ATP + 2 Cob(II)yrinate a,c diamide + [Reduced NADPH---hemoprotein reductase] <=> 2 Triphosphate + 2 Adenosyl cobyrinate a,c diamide + [Oxidized NADPH---hemoprotein reductase] (R12184, EC 2.5.1.17). Catalysed by cob(I)alamin adenosyltransferase: Mmab (101708163).
Cob(I)yrinate a,c diamide => Adenosyl cobyrinate a,c diamide. Cob(I)yrinate a,c diamide + ATP <=> Adenosyl cobyrinate a,c diamide + Triphosphate (R05220, EC 2.5.1.17). Catalysed by cob(I)alamin adenosyltransferase: Mmab.
Uroporphyrinogen I => Coproporphyrinogen I. Uroporphyrinogen I <=> Coproporphyrinogen I + 4 CO2 (R04972, EC 4.1.1.37). Catalysed by uroporphyrinogen decarboxylase: Urod.
Heme <=> Biliverdin + Fe2+. Heme + 3 [Reduced NADPH---hemoprotein reductase] + 3 Oxygen <=> Biliverdin + CO + Fe2+ + 3 [Oxidized NADPH---hemoprotein reductase] + 3 H2O (R00311, EC 1.14.14.18). Catalysed by heme oxygenase 1: Hmox1 (101708868); heme oxygenase 2: Hmox2 (101718879).
Fe2+ => Fe3+. Oxygen + 4 Fe2+ + 4 H+ <=> 4 Fe3+ + 2 H2O (R00078, EC 1.16.3.1). Catalysed by ferritin heavy chain: Fth1 (101723628), 106007745; ceruloplasmin: Cp (101717103); ferritin light chain: Ftl (101714614), 106009954; hephaestin: Heph (101710829), Hephl1 (101708132); ferritin, mitochondrial: 101706262, 101707112; frataxin: Fxn (101724952).
Biliverdin => Bilirubin. Bilirubin + NAD+ <=> Biliverdin + NADH + H+ (R02391, EC 1.3.1.24). Catalysed by biliverdin reductase: Blvra (101722954); biliverdin reductase / flavin reductase: Blvrb (101697384).
Bilirubin => Bilirubin beta-diglucuronide. 2 UDP-glucuronate + Bilirubin <=> 2 UDP + Bilirubin beta-diglucuronide (R02389, EC 2.4.1.17). Catalysed by glucuronosyltransferase: Ugt1a6 (101707823), Ugt2a1 (101713955), 101712271, 101711049, 101711920, 101698281, 101710483, 101699331, 101700403, 101722538, 101697239.
Bilirubin beta-diglucuronide => D-Urobilinogen. Bilirubin beta-diglucuronide + 2 H2O + 3 Reduced acceptor <=> D-Urobilinogen + 2 D-Glucuronate + 3 Acceptor (R04979, EC 3.2.1.31). Catalysed by beta-glucuronidase: Gusb (101709573).
Biliverdin => Bilirubin. Bilirubin + NADP+ <=> Biliverdin + NADPH + H+ (R02393, EC 1.3.1.24). Catalysed by biliverdin reductase: Blvra; biliverdin reductase / flavin reductase: Blvrb.
Heme => Cytochrome c. Cytochrome c <=> Apocytochrome c + Heme (R02480, EC 4.4.1.17). Catalysed by cytochrome c heme-lyase: Hccs (101700661).
Heme => Heme O. Heme + H2O + trans,trans-Farnesyl diphosphate <=> Heme O + Diphosphate (R07411, EC 2.5.1.141). Catalysed by heme o synthase: Cox10 (101726271).
Heme O => Heme A. Heme O + H2O + 2 Acceptor <=> Heme A + 2 Reduced acceptor (R07412, EC 1.17.99.9). Catalysed by heme a synthase: Cox15 (101715399).
Cob(I)alamin => Cobamide coenzyme. ATP + Cob(I)alamin <=> Triphosphate + Cobamide coenzyme (R01492, EC 2.5.1.17). Catalysed by cob(I)alamin adenosyltransferase: Mmab.
Cobinamide => Adenosyl cobinamide. ATP + Cobinamide <=> Triphosphate + Adenosyl cobinamide (R07268, EC 2.5.1.17). Catalysed by cob(I)alamin adenosyltransferase: Mmab.

[Compounds on the reference map, across all species]
L-Glutamate; Heme; Glycine; L-Threonine; Cobamide coenzyme; 5-Aminolevulinate; Bilirubin; Biliverdin; Cytochrome c; Cob(II)alamin; Siroheme; Cob(I)alamin; Porphobilinogen; Aquacob(III)alamin; Hydroxymethylbilane; Uroporphyrinogen III; Protoporphyrinogen IX; Hemoglobin; Chlorophyllide; Protoporphyrin; Precorrin 2; Uroporphyrin III; 4,5-Dioxopentanoate; Cyanocobalamin; Protochlorophyllide; L-Glutamyl-tRNA(Glu); Transferrin[Fe(II)]2; Dimethylbenzimidazole; Transferrin[Fe(III)]2; (R)-1-Aminopropan-2-ol; Coproporphyrinogen III; Aminoimidazole ribotide; Magnesium protoporphyrin; (S)-4-Amino-5-oxopentanoate; D-1-Aminopropan-2-ol O-phosphate; Magnesium protoporphyrin monomethyl ester; N1-(5-Phospho-alpha-D-ribosyl)-5,6-dimethylbenzimidazole; Chlorophyll a; Chlorophyll b; Uroporphyrinogen I; Uroporphyrin I; Coproporphyrinogen I; Coproporphyrin I; Coproporphyrin III; Precorrin 3A; Cobyrinate; Cobinamide; alpha-Ribazole; Coenzyme F430; Sirohydrochlorin; Apoferritin; Apotransferrin; Oxyhemoglobin; Myoglobin; Cytochrome a; Catalase; Peroxidase; (3Z)-Phycocyanobilin; Bilirubin beta-diglucuronide; L-Urobilinogen; I-Urobilinogen; D-Urobilinogen; L-Urobilin; Urobilin; D-Urobilin; Pheophytin a; Bacteriopheophytin; (3Z)-Phycoerythrobilin; (3Z)-Phytochromobilin; Precorrin 6Y; Precorrin 6X; Hydrogenobyrinate; Precorrin 3B; Precorrin 4; Precorrin 8X; Precorrin 5; Hydrogenobyrinate a,c diamide; Cob(II)yrinate a,c diamide; Cob(I)yrinate a,c diamide; Adenosyl cobyrinate a,c diamide; Adenosyl cobyrinate hexaamide; Adenosyl cobinamide; Adenosyl cobinamide phosphate; Adenosine-GDP-cobinamide; Bacteriochlorophyll a; Bacteriochlorophyll b; Cobalt-sirohydrochlorin; Cobalt-precorrin 4; Cobalt-precorrin 6; Cobalt-dihydro-precorrin 6; Cobalt-precorrin 8; 15,16-Dihydrobiliverdin; 13(1)-Hydroxy-magnesium-protoporphyrin IX 13-monomethyl ester; 13(1)-Oxo-magnesium-protoporphyrin IX 13-monomethyl ester; Divinylprotochlorophyllide; Divinyl chlorophyllide a; Divinylchlorophyll a; Zn-Bacteriochlorophyll a; L-Threonine O-3-phosphate; Fe2+; Fe3+; Heme A; Heme O; Cobalt-precorrin 5A; Cobalt-precorrin 5B; Cobalt-precorrin 7; 7(1)-Hydroxychlorophyllide a; Chlorophyllide b; Cobalt-factor III; Pheophorbide a; Red chlorophyll catabolite; Pyropheophorbide a; Primary fluorescent chlorophyll catabolite; 7(1)-Hydroxychlorophyll a; 3-Vinylbacteriochlorophyllide a; 3-Hydroxyethylbacteriochlorophyllide a; 3-Hydroxyethylchlorophyllide a; Bacteriochlorophyllide a; Bacteriochlorophyllide b; 8-Ethyl-12-methyl-3-vinylbacteriochlorophyllide d; Bacteriochlorophyllide d; Bacteriochlorophyllide c; Bacteriochlorophyll d; Bacteriochlorophyll c; Ferritin; 5-Oxo-delta-bilirubin; Geranylgeranyl bacteriochlorophyllide a; Fe-coproporphyrin III; 8,12-Diethyl-3-vinylbacteriochlorophyllide d; 12-Ethyl-8-propyl-3-vinylbacteriochlorophyllide d; 12-Ethyl-8-isobutyl-3-vinylbacteriochlorophyllide d; 8-Ethyl-12-methylbacteriochlorophyllide d; 8,12-Diethylbacteriochlorophyllide d; 12-Ethyl-8-propylbacteriochlorophyllide d; 12-Ethyl-8-isobutylbacteriochlorophyllide d; Geranylgeranyl bacteriochlorophyllide b; Nickel-sirohydrochlorin; Nickel-sirohydrochlorin a,c-diamide; 15,17(3)-Seco-F430-17(3)-acid; Bacteriochlorophyllide e; Biliverdin-IX-delta; Biliverdin-IX-beta; 5-Hydroxybenzimidazole; 12,18-Didecarboxysiroheme; Dihydro-heme d1; Heme d1; 5-Methoxybenzimidazole; 5-Methoxy-6-methylbenzimidazole

[Modules complete in this genome]
Heme biosynthesis, animals and fungi, glycine => heme (M00868)

[Related pathways]
Purine metabolism; Alanine, aspartate and glutamate metabolism; Glycine, serine and threonine metabolism; Riboflavin metabolism
